Organism: Daucus carota
Source: MapMan bin assignment (PLAZA 5.0)

Acyl CoA oxidase (6):
DCAR_009762, DCAR_010695, DCAR_011507, DCAR_014237, DCAR_015400, DCAR_021268

Multifunctional enzyme (4):
DCAR_002848 DCAR_028698 DCAR_030511 DCAR_027059

3-ketoacyl-CoA thiolase (2):
DCAR_004712, DCAR_027375

MapMan bin: Lipid metabolism > lipid degradation > fatty acid degradation > core beta-oxidation
Identifier: 5.7.3.2
Parent bin: Lipid metabolism > lipid degradation > fatty acid degradation
Child terms with annotated genes: Lipid metabolism > lipid degradation > fatty acid degradation > core beta-oxidation > acyl CoA oxidase (ACX) (6); Lipid metabolism > lipid degradation > fatty acid degradation > core beta-oxidation > multifunctional enzyme (MFP) (4); Lipid metabolism > lipid degradation > fatty acid degradation > core beta-oxidation > 3-ketoacyl-CoA thiolase (KAT) (2)
